Organism: Triticum dicoccoides
Source: MapMan bin assignment (PLAZA 5.0)

Genes assigned to this bin (6):
- LOC119317205 (replication protein A 32 kDa subunit B-like)
- LOC119325553 (replication protein A 32 kDa subunit A-like)
- LOC119324942 (replication protein A 32 kDa subunit B-like)
- LOC119318685 (replication protein A 32 kDa subunit A-like)
- TRIDC7BG053330
- TRIDC7AG060280

MapMan bin: Cell cycle organisation > DNA replication > elongation > single-stranded-DNA binding RPA complex > component RPA2
Identifier: 13.2.3.5.2
Parent bin: Cell cycle organisation > DNA replication > elongation > single-stranded-DNA binding RPA complex
